One subsystem of EMBL GEMs Pseudooceanicola nanhaiensis DSM 18065, a genome-scale metabolic model of Pseudooceanicola nanhaiensis DSM 18065: 9 reactions and 13 genes.
The model file names no subsystems; reactions are grouped by the subsystem or pathway that their identifiers have in BiGG, VMH, KEGG or MetaCyc, so a group may be only a fragment of its pathway.

1. Acetate kinase, EC 2.7.2.15
   Acetate + ATP <=> Acetyl phosphate + ADP  (cytosol)
   Genes: Q344_RS0111575 [WP_028286844_1]

2. Phosphotransacetylase, EC 2.3.1.8
   Acetyl-CoA + Phosphate <=> Acetyl phosphate + CoA  (cytosol)
   Genes: Q344_RS0111570 [WP_028286843_1]

3. Acetyl-CoA synthetase, EC 6.2.1.1
   Acetate + ATP + CoA => Acetyl-CoA + AMP + Diphosphate  (cytosol)
   Genes: acs [WP_028285454_1] or Q344_RS0104360 [WP_028285598_1] or Q344_RS0114455 [WP_028287367_1] or Q344_RS0121315 [WP_028288566_1]

4. Lactate racemase, EC 5.1.2.1
   L-Lactate <=> D-Lactate  (cytosol)

5. D-Lactaldehyde NAD+ oxidoreductase (glutathione-formylating)
   Reduced glutathione + D-Lactaldehyde + NAD+ <=> H+ + (R)-S-Lactoylglutathione + NADH  (cytosol)
   Genes: Q344_RS0116185 [WP_028287669_1]

6. Oxaloacetate decarboxylase, EC 4.1.1.3
   H+ + Oxaloacetate => CO2 + Pyruvate  (cytosol)
   Genes: eda [WP_028286156_1]

7. Pyruvate decarboxylase, EC 4.1.1.1
   H+ + Pyruvate => Acetaldehyde + CO2  (cytosol)
   Genes: Q344_RS0114725 [WP_028287412_1]

8. Alcohol dehydrogenase  reverse rxn  acetaldehyde   ethanol, EC 1.1.1.71
   Acetaldehyde + H+ + NADH => Ethanol + NAD+  (cytosol)
   Genes: Q344_RS0105560 [WP_028285816_1] or Q344_RS0117405 [WP_028287887_1] or ccrA [WP_028287982_1]

9. Alcohol dehydrogenase (ethanol), EC 1.1.1.71
   Ethanol + NAD+ <=> Acetaldehyde + H+ + NADH  (cytosol)
   Genes: Q344_RS0105560 [WP_028285816_1] or Q344_RS0116185 [WP_028287669_1] or Q344_RS0117405 [WP_028287887_1] or ccrA [WP_028287982_1] or Q344_RS0118835 [WP_028288140_1]

Genes: Q344_RS0111575, acs, Q344_RS0104360, Q344_RS0114455, Q344_RS0121315, Q344_RS0105560, Q344_RS0117405, ccrA, Q344_RS0116185, Q344_RS0118835, eda, Q344_RS0111570, Q344_RS0114725

Subsystem: Pyruvate metabolism